Leukotriene B4 biosynthesis in Cavia porcellus

Class: Lipid metabolism. Proteins placed by automatic annotation (unreviewed entries).

Member: leukotriene-A4 hydrolase (EC 3.3.2.6). Genes: Lta4h (H0VMU9)
  leukotriene A4 + H2O = leukotriene B4 [RHEA:22324]
